Methionine and cysteine metabolism in Neisseria cinerea ATCC 14685
Subsystem of AGORA2 Neisseria cinerea ATCC 14685, a genome-scale metabolic model of Neisseria cinerea ATCC 14685, version 2.01. It holds 19 reactions and 18 genes.
Reactions are grouped by the subsystem they have in other AGORA2 strains.

- 5 Methyltetrahydropteroyltri L glutamate + S-Adenosyl-L-homocysteine + H+ ⇌ S-Adenosyl-L-methionine + Tetrahydropteroyltri L glutamate in the cytoplasm. Methyltransferase (EC 2.1.1.-), encoded by g.2181.peg.1711.
- S-Adenosyl-L-homocysteine + H2O ⇌ Adenine + S-Ribosyl-L-homocysteine in the cytoplasm. S-adenosylhomocysteine nucleosidase reversible (EC 3.2.2.9), encoded by g.2181.peg.237 and g.2181.peg.237.
- S-Ribosyl-L-homocysteine → 4,5-dihydroxy-2,3-pentanedione + L-homocysteine in the cytoplasm. S-ribosylhomocysteine cleavage enzyme (EC 4.4.1.21), encoded by g.2181.peg.66.
- O-Acetyl-L-homoserine + Reduced thioredoxin + thiosulfate(2-) ⇌ Acetate + H+ + L-homocysteine + Sulfite + Oxidized thioredoxin in the cytoplasm. O-Acetyl-L-homoserine acetate-lyase (EC 2.5.1.49), encoded by 546262.4.peg.1754.
- O-Acetyl-L-serine + Reduced thioredoxin + thiosulfate(2-) ⇌ Acetate + L-cysteine + H+ + Sulfite + Oxidized thioredoxin in the cytoplasm. cysteine synthase (Thiosulfate) (EC 2.5.1.47), encoded by 546262.4.peg.1488.
- L-cysteine + H2O → Hydrogen sulfide + Ammonium + Pyruvate in the cytoplasm. Cysteine Desulfhydrase (EC 4.4.1.1), encoded by g.2181.peg.141.
- O-Acetyl-L-homoserine + Hydrogen sulfide → Acetate + H+ + L-homocysteine in the cytoplasm. O-acetylhomoserine (thiol)-lyase (EC 2.5.1.49), encoded by 546262.4.1754.peg.
- L-homocysteine + L-serine → L-cystathionine + H2O in the cytoplasm. Cystathionine Beta-Synthase (EC 4.2.1.22), encoded by 546262.4.1488_5.peg.
- 5 Methyltetrahydropteroyltri L glutamate + L-homocysteine → L-methionine + Tetrahydropteroyltri L glutamate in the cytoplasm. 5 methyltetrahydropteroyltriglutamate homocysteine S methyltransferase (EC 2.1.1.14), encoded by 546262.4.292_18.peg.
- ATP + H2O + L-methionine → S-Adenosyl-L-methionine + phosphate + Diphosphate in the cytoplasm. Methionine Adenosyltransferase (EC 2.5.1.6), encoded by g.2181.peg.1739.
- L-Methionine Sulfoxide + Reduced thioredoxin ⇌ H2O + L-methionine + Oxidized thioredoxin in the cytoplasm. L-methionine-S-oxide reductase, reversible (EC 1.8.4.13, 1.8.4.14), encoded by g.2181.peg.1313.
- O-Acetyl-L-serine + Hydrogen sulfide → Acetate + L-cysteine + H+ in the cytoplasm. cysteine synthase (EC 2.5.1.47), encoded by 546262.4.1488_5.peg.
- O-Acetyl-L-homoserine + L-cysteine → Acetate + L-cystathionine + H+ in the cytoplasm. O-Acetyl-L-homoserine succinate-lyase (adding cysteine) (EC 2.5.1.48), encoded by 546262.4.1540.peg.
- Hydrogen sulfide + O-Succinyl-L-homoserine → H+ + L-homocysteine + Succinate in the cytoplasm. O-succinylhomoserine lyase (H2S), irreversible (EC 4.2.99.9), encoded by g.2181.peg.726.
- Acetyl-CoA + L-homoserine ⇌ O-Acetyl-L-homoserine + CoA in the cytoplasm. homoserine O-trans-acetylase (EC 2.3.1.31), encoded by 546262.4.287.peg.
- 3-Mercaptolactate + NAD+ ⇌ H+ + 3-mercaptopyruvate + NADH in the cytoplasm. 3-Mercaptolactate:NAD+ Oxidoreductase (EC 1.1.1.27), encoded by g.2181.peg.1619.
- hydrogen cyanide + 3-mercaptopyruvate → H+ + Pyruvate + thiocyanate in the cytoplasm. 3-Mercaptopyruvate Sulfurtransferase (EC 2.8.1.2), encoded by g.2181.peg.1831.
- Acetyl-CoA + L-serine → O-Acetyl-L-serine + CoA in the cytoplasm. Serine acetyltransferase (EC 2.3.1.30), encoded by 546262.4.644_1.peg.
- L-serine → Ammonium + Pyruvate in the cytoplasm. L-Serine Ammonia-Lyase Ec:4.3.1.17, encoded by g.2181.peg.435 and g.2181.peg.435.

Genes: g.2181.peg.1711, g.2181.peg.237, 546262.4.1754.peg, 546262.4.peg.1754, g.2181.peg.141, 546262.4.1488_5.peg, 546262.4.peg.1488, 546262.4.287.peg, g.2181.peg.1619, g.2181.peg.1831, g.2181.peg.1739, 546262.4.1540.peg, g.2181.peg.1313, 546262.4.292_18.peg, g.2181.peg.66, 546262.4.644_1.peg, g.2181.peg.726, g.2181.peg.435